16bestgem Ectocarpus fasciculatus MALE: 3-phosphoinositide degradation
Organism: Ectocarpus fasciculatus
6 reactions and 31 genes.

1. 1-phosphatidyl-1D-myo-inositol-3,4,5-trisphosphate 3-phosphohydrolase
   1-phosphatidyl-1D-myo-inositol 3,4,5-trisphosphate + H2O => a 1-phosphatidyl-1D-myo-inositol 4,5-bisphosphate + phosphate  (cytosol)
   Genes: (E_fasciculatus_M_contig192_6037_1 and E_fasciculatus_M_contig192_6038_1) or (E_fasciculatus_M_contig225_7552_1) or (E_fasciculatus_M_contig192_6038_1) or (E_fasciculatus_M_contig192_6037_1)

2. IP3 phosphatase
   a 1-phosphatidyl-1D-myo-inositol 4,5-bisphosphate + H2O => a 1-phosphatidyl-1D-myo-inositol 4-phosphate + phosphate  (cytosol)
   Genes: (E_fasciculatus_M_contig28_9249_1) or (E_fasciculatus_M_contig288_9474_1) or (E_fasciculatus_M_contig31_10383_1) or (E_fasciculatus_M_contig1_467_1) or (E_fasciculatus_M_contig117_1863_1) or (E_fasciculatus_M_contig138_3167_1 and E_fasciculatus_M_contig138_3168_1) or (E_fasciculatus_M_contig44_13166_1 and E_fasciculatus_M_contig44_13165_1) or (E_fasciculatus_M_contig26_8750_1) or (E_fasciculatus_M_contig138_3167_1 and E_fasciculatus_M_contig138_3168_1 and E_fasciculatus_M_contig44_13166_1 and E_fasciculatus_M_contig44_13165_1) or (E_fasciculatus_M_contig28_9249_1 and E_fasciculatus_M_contig31_10383_1) or (E_fasciculatus_M_contig44_13165_1) or (E_fasciculatus_M_contig44_13166_1) or (E_fasciculatus_M_contig138_3168_1) or (E_fasciculatus_M_contig288_9475_1) or (E_fasciculatus_M_contig138_3167_1) or (E_fasciculatus_M_contig220_7447_1) or (E_fasciculatus_M_contig103_890_1) or (E_fasciculatus_M_contig31_10418_1)

3. phosphatidylinositol-3,4,5-trisphosphate 5-phosphatase
   1-phosphatidyl-1D-myo-inositol 3,4,5-trisphosphate + H2O => a 1-phosphatidyl-1D-myo-inositol 3,4-bisphosphate + phosphate  (cytosol)
   Genes: (E_fasciculatus_M_contig192_6037_1) or (E_fasciculatus_M_contig31_10383_1) or (E_fasciculatus_M_contig28_9249_1 and E_fasciculatus_M_contig31_10383_1) or (E_fasciculatus_M_contig192_6037_1 and E_fasciculatus_M_contig192_6038_1) or (E_fasciculatus_M_contig117_1863_1) or (E_fasciculatus_M_contig288_9474_1)

4. 1-phosphatidyl-1D-myo-inositol-3,4-bisphosphate 4-phosphohydrolase
   a 1-phosphatidyl-1D-myo-inositol 3,4-bisphosphate + H2O => a 1-phosphatidyl-1D-myo-inositol 3-phosphate + phosphate  (cytosol)
   Genes: E_fasciculatus_M_contig144_3576_1

5. 1-phosphatidyl-1D-myo-inositol-3-phosphate 3-phosphohydrolase
   a 1-phosphatidyl-1D-myo-inositol 3-phosphate + H2O => a 1-phosphatidyl-1D-myo-inositol + phosphate  (cytosol)
   Genes: (E_fasciculatus_M_contig210_7085_1) or (E_fasciculatus_M_contig114_1701_1) or (E_fasciculatus_M_contig133_2937_1) or (E_fasciculatus_M_contig40_12522_1) or (E_fasciculatus_M_contig1_467_1) or (E_fasciculatus_M_contig91_18629_1) or (E_fasciculatus_M_contig210_7071_1) or (E_fasciculatus_M_contig133_2936_1) or (E_fasciculatus_M_contig8_17684_1) or (E_fasciculatus_M_contig55_14728_1) or (E_fasciculatus_M_contig8_17724_1) or (E_fasciculatus_M_contig148_3731_1) or (E_fasciculatus_M_contig24_8008_1) or (E_fasciculatus_M_contig89_18328_1) or (E_fasciculatus_M_contig117_1863_1)

6. RXN-10947
   a 1-phosphatidyl-1D-myo-inositol 3,4-bisphosphate + H2O => a 1-phosphatidyl-1D-myo-inositol 4-phosphate + phosphate  (cytosol)
   Genes: (E_fasciculatus_M_contig225_7552_1) or (E_fasciculatus_M_contig192_6037_1 and E_fasciculatus_M_contig192_6038_1) or (E_fasciculatus_M_contig192_6038_1) or (E_fasciculatus_M_contig192_6037_1)

Genes: E_fasciculatus_M_contig144_3576_1, E_fasciculatus_M_contig192_6037_1, E_fasciculatus_M_contig192_6038_1, E_fasciculatus_M_contig225_7552_1, E_fasciculatus_M_contig210_7085_1, E_fasciculatus_M_contig114_1701_1, E_fasciculatus_M_contig133_2937_1, E_fasciculatus_M_contig40_12522_1, E_fasciculatus_M_contig1_467_1, E_fasciculatus_M_contig91_18629_1, E_fasciculatus_M_contig210_7071_1, E_fasciculatus_M_contig133_2936_1, E_fasciculatus_M_contig8_17684_1, E_fasciculatus_M_contig55_14728_1, E_fasciculatus_M_contig8_17724_1, E_fasciculatus_M_contig148_3731_1, E_fasciculatus_M_contig24_8008_1, E_fasciculatus_M_contig89_18328_1, E_fasciculatus_M_contig117_1863_1, E_fasciculatus_M_contig28_9249_1, E_fasciculatus_M_contig288_9474_1, E_fasciculatus_M_contig31_10383_1, E_fasciculatus_M_contig138_3167_1, E_fasciculatus_M_contig138_3168_1, E_fasciculatus_M_contig44_13166_1, E_fasciculatus_M_contig44_13165_1, E_fasciculatus_M_contig26_8750_1, E_fasciculatus_M_contig288_9475_1, E_fasciculatus_M_contig220_7447_1, E_fasciculatus_M_contig103_890_1, E_fasciculatus_M_contig31_10418_1